A KEGG organism pathway
Organism: Ligilactobacillus faecis (Prokaryotes > Bacteria > Bacilli > Ligilactobacillus)
The steps and any description are KEGG's general ones. This genome's genes are matched to them by orthology.

## Reaction sequence 1
1) Pantothenate => D-4'-Phosphopantothenate. ATP + Pantothenate <=> ADP + D-4'-Phosphopantothenate (R03018, EC 2.7.1.33). Catalysed by type I pantothenate kinase: coaA (QFX10_04650).
2) D-4'-Phosphopantothenate => (R)-4'-Phosphopantothenoyl-L-cysteine. CTP + D-4'-Phosphopantothenate + L-Cysteine <=> CMP + Diphosphate + (R)-4'-Phosphopantothenoyl-L-cysteine (R04231, EC 6.3.2.5). Catalysed by phosphopantothenoylcysteine decarboxylase / phosphopantothenate---cysteine ligase: coaBC (QFX10_09360).
3) (R)-4'-Phosphopantothenoyl-L-cysteine => Pantetheine 4'-phosphate. (R)-4'-Phosphopantothenoyl-L-cysteine <=> Pantetheine 4'-phosphate + CO2 (R03269, EC 4.1.1.36). Catalysed by phosphopantothenoylcysteine decarboxylase / phosphopantothenate---cysteine ligase: coaBC.
4) Pantetheine 4'-phosphate <=> Dephospho-CoA. ATP + Pantetheine 4'-phosphate <=> Diphosphate + Dephospho-CoA (R03035, EC 2.7.7.3). Catalysed by pantetheine-phosphate adenylyltransferase: coaD (QFX10_10285).
5) Dephospho-CoA => CoA. ATP + Dephospho-CoA <=> ADP + CoA (R00130, EC 2.7.1.24). Catalysed by dephospho-CoA kinase: coaE (QFX10_09795).

## Further reactions
- L-Valine <=> 3-Methyl-2-oxobutanoic acid. L-Valine + 2-Oxoglutarate <=> 3-Methyl-2-oxobutanoic acid + L-Glutamate (R01214, EC 2.6.1.42). Catalysed by branched-chain amino acid aminotransferase: QFX10_03255.
- CoA + Apo-[acyl-carrier protein] => Acyl-carrier protein + Adenosine 3',5'-bisphosphate. CoA + Apo-[acyl-carrier protein] <=> Adenosine 3',5'-bisphosphate + Acyl-carrier protein (R01625, EC 2.7.8.7). Catalysed by holo-[acyl-carrier protein] synthase: acpS (QFX10_06385).
- Pyruvate => (S)-2-Acetolactate. (S)-2-Acetolactate + CO2 <=> 2 Pyruvate (R00226, EC 2.2.1.6). Catalysed by acetolactate synthase I/II/III large subunit: alsS (QFX10_02590).
- Pantetheine => Pantetheine 4'-phosphate. ATP + Pantetheine <=> ADP + Pantetheine 4'-phosphate (R02971, EC 2.7.1.33). Catalysed by type I pantothenate kinase: coaA.
- N-((R)-Pantothenoyl)-L-cysteine => (R)-4'-Phosphopantothenoyl-L-cysteine. ATP + N-((R)-Pantothenoyl)-L-cysteine <=> ADP + (R)-4'-Phosphopantothenoyl-L-cysteine (R04391, EC 2.7.1.33). Catalysed by type I pantothenate kinase: coaA.

Name of this pathway: Pantothenate and CoA biosynthesis - Ligilactobacillus faecis
KEGG pathway lfd00770
Class: Metabolism > Metabolism of cofactors and vitamins

## Modules complete in this genome
- Coenzyme A biosynthesis, pantothenate => CoA (M00120)
